A KEGG organism pathway
Organism: Kangiella sediminilitoris (Prokaryotes > Bacteria > other Gammaproteobacteria > Kangiella)
Genes are placed on KEGG's reference pathway by orthology. The organism may not use every step.

Reaction sequence 1
1) L-Tyrosine <=> 3-(4-Hydroxyphenyl)pyruvate. L-Tyrosine + 2-Oxoglutarate <=> 3-(4-Hydroxyphenyl)pyruvate + L-Glutamate (R00734, EC 2.6.1.1, 2.6.1.9). Catalysed by aspartate aminotransferase: KS2013_1467; histidinol-phosphate aminotransferase: KS2013_1482, KS2013_1523.
2) 3-(4-Hydroxyphenyl)pyruvate => Homogentisate. 3-(4-Hydroxyphenyl)pyruvate + Oxygen <=> Homogentisate + CO2 (R02521, EC 1.13.11.27). Catalysed by 4-hydroxyphenylpyruvate dioxygenase: KS2013_1124, KS2013_967.
3) Homogentisate => 4-Maleylacetoacetate. Homogentisate + Oxygen <=> 4-Maleylacetoacetate (R02519, EC 1.13.11.5). Catalysed by homogentisate 1,2-dioxygenase: KS2013_968.
4) 4-Maleylacetoacetate <=> 4-Fumarylacetoacetate (R03181, EC 5.2.1.2). Catalysed by maleylacetoacetate isomerase: KS2013_970.
5) 4-Fumarylacetoacetate => Acetoacetate + Fumarate. Acetoacetate + Fumarate <=> 4-Fumarylacetoacetate + H2O (R01364, EC 3.7.1.2). Catalysed by fumarylacetoacetate (FAA) hydrolase: KS2013_969.

Further reactions
* 3-Fumarylpyruvate => Pyruvate + Fumarate. 3-Fumarylpyruvate + H2O <=> Fumarate + Pyruvate (R01085, EC 3.7.1.20). Catalysed by fumarylpyruvate hydrolase: KS2013_1851.
* Succinate semialdehyde => Succinate. Succinate semialdehyde + NAD+ + H2O <=> Succinate + NADH + H+ (R00713, EC 1.2.1.16). Catalysed by succinate-semialdehyde dehydrogenase / glutarate-semialdehyde dehydrogenase: KS2013_1148.
* Succinate semialdehyde => Succinate. Succinate semialdehyde + NADP+ + H2O <=> Succinate + NADPH + H+ (R00714, EC 1.2.1.16, 1.2.1.79). Catalysed by succinate-semialdehyde dehydrogenase / glutarate-semialdehyde dehydrogenase: KS2013_1148.

The pathway described above: Tyrosine metabolism - Kangiella sediminilitoris
KEGG pathway ksd00350
Class: Metabolism > Amino acid metabolism
